A KEGG organism pathway
Organism: Alistipes finegoldii (Prokaryotes > Bacteria > Bacteroidota > Alistipes)
Genes are placed on KEGG's reference pathway by orthology. The organism may not use every step.

Reaction sequence 1 (genes listed for only part of it)
1. D-Galactose <=> alpha-D-Galactose (R10619, EC 5.1.3.3). Catalysed by aldose 1-epimerase: Alfi_2657, Alfi_3142.
2. alpha-D-Galactose => alpha-D-Galactose 1-phosphate. ATP + alpha-D-Galactose <=> ADP + alpha-D-Galactose 1-phosphate (R01092, EC 2.7.1.6). Catalysed by galactokinase: Alfi_2554.
3. alpha-D-Galactose 1-phosphate + UDP-glucose <=> UDP-alpha-D-galactose + D-Glucose 1-phosphate. Reaction R00955. No gene is listed for this step.
4. UDP-alpha-D-galactose <=> UDP-glucose. UDP-glucose <=> UDP-alpha-D-galactose (R00291, EC 5.1.3.2). Catalysed by UDP-glucose 4-epimerase: Alfi_1462.

Further reactions
D-Tagatose 6-phosphate <=> D-Tagatose 1,6-bisphosphate. D-Tagatose 6-phosphate + ATP <=> D-Tagatose 1,6-bisphosphate + ADP (R03236, EC 2.7.1.11). Catalysed by 6-phosphofructokinase 1: Alfi_2224; ATP-dependent phosphofructokinase / diphosphate-dependent phosphofructokinase: Alfi_2910.
D-Tagatose 6-phosphate <=> D-Tagatose 1,6-bisphosphate. CTP + D-Tagatose 6-phosphate <=> CDP + D-Tagatose 1,6-bisphosphate (R03237, EC 2.7.1.11). Catalysed by 6-phosphofructokinase 1: Alfi_2224.
D-Tagatose 6-phosphate <=> D-Tagatose 1,6-bisphosphate. UTP + D-Tagatose 6-phosphate <=> UDP + D-Tagatose 1,6-bisphosphate (R03238, EC 2.7.1.11). Catalysed by 6-phosphofructokinase 1: Alfi_2224.
D-Tagatose 6-phosphate <=> D-Tagatose 1,6-bisphosphate. ITP + D-Tagatose 6-phosphate <=> IDP + D-Tagatose 1,6-bisphosphate (R03239, EC 2.7.1.11). Catalysed by 6-phosphofructokinase 1: Alfi_2224.
Lactose => alpha-D-Glucose + D-Galactose. Lactose + H2O <=> alpha-D-Glucose + D-Galactose (R01678, EC 3.2.1.23). Catalysed by beta-galactosidase: Alfi_0349, Alfi_1261, Alfi_1849, Alfi_1853, Alfi_2342, Alfi_2629.
alpha-D-Glucose <=> alpha-D-Glucose 6-phosphate. ATP + alpha-D-Glucose <=> ADP + alpha-D-Glucose 6-phosphate (R01786, EC 2.7.1.2). Catalysed by glucokinase: Alfi_1268, Alfi_2566, Alfi_2667.
Galactan => D-Galactose. Galactan + H2O <=> D-Galactose + Galactan (R01105, EC 3.2.1.23). Catalysed by beta-galactosidase: Alfi_0349, Alfi_1261, Alfi_1849, Alfi_1853, Alfi_2342, Alfi_2629; beta-galactosidase: Alfi_1854.
alpha-D-Galactosyl-(1->3)-1D-myo-inositol <=> D-Galactose + myo-Inositol. alpha-D-Galactosyl-(1->3)-1D-myo-inositol + H2O <=> myo-Inositol + D-Galactose (R01194, EC 3.2.1.22). Catalysed by alpha-galactosidase: Alfi_1529.
Raffinose => Sucrose. Raffinose + H2O <=> D-Galactose + Sucrose (R01103, EC 3.2.1.22). Catalysed by alpha-galactosidase: Alfi_1529.
Sucrose => D-Glucose + D-Fructose. Sucrose + H2O <=> D-Fructose + D-Glucose (R00801, EC 3.2.1.20). Catalysed by alpha-glucosidase: Alfi_0419, Alfi_1079, Alfi_1673, Alfi_2092, Alfi_2463.
Melibiose => D-Galactose + D-Glucose. Melibiose + H2O <=> D-Galactose + D-Glucose (R01101, EC 3.2.1.22). Catalysed by alpha-galactosidase: Alfi_1529.
Stachyose => D-Galactose + Raffinose. Stachyose + H2O <=> Raffinose + D-Galactose (R03634, EC 3.2.1.22). Catalysed by alpha-galactosidase: Alfi_1529.
D-Gal alpha 1->6D-Gal alpha 1->6D-Glucose => Melibiose + D-Galactose. D-Gal alpha 1->6D-Gal alpha 1->6D-Glucose + H2O <=> D-Galactose + Melibiose (R05549, EC 3.2.1.22). Catalysed by alpha-galactosidase: Alfi_1529.
D-Glucose 1-phosphate <=> alpha-D-Glucose 6-phosphate (R00959, EC 5.4.2.2). Catalysed by phosphoglucomutase: Alfi_3304.
3-beta-D-Galactosyl-sn-glycerol <=> Glycerol + D-Galactose. 3-beta-D-Galactosyl-sn-glycerol + H2O <=> D-Galactose + Glycerol (R01104, EC 3.2.1.22). Catalysed by alpha-galactosidase: Alfi_1529.
Epimelibiose <=> D-Mannose + D-Galactose. Epimelibiose + H2O <=> D-Mannose + D-Galactose (R01329, EC 3.2.1.22). Catalysed by alpha-galactosidase: Alfi_1529.
Melibiitol <=> D-Sorbitol + D-Galactose. Melibiitol + H2O <=> D-Sorbitol + D-Galactose (R02926, EC 3.2.1.22). Catalysed by alpha-galactosidase: Alfi_1529.

The pathway described above: Galactose metabolism - Alistipes finegoldii
KEGG pathway afd00052
Class: Metabolism > Carbohydrate metabolism
